L-phenylalanine biosynthesis in Sideroxydans lithotrophicus ES-1

Class: Amino-acid biosynthesis. Proteins placed by automatic annotation (unreviewed entries).

Sub-pathway: phenylpyruvate from prephenate
Step 1 of 1: prephenate dehydratase (EC 4.2.1.51); chorismate mutase (EC 5.4.99.5). Genes: Slit_2065 (D5CTY1)
  prephenate + H(+) = 3-phenylpyruvate + CO2 + H2O [RHEA:21648]
  chorismate = prephenate [RHEA:13897]
